D-alanine biosynthesis in Microbacterium proteolyticum

Class: Amino-acid biosynthesis. Proteins placed by automatic annotation (unreviewed entries).

Sub-pathway: D-alanine from L-alanine
Step 1 of 1: alanine racemase (EC 5.1.1.1). Genes: FHS07_000656 (A0A7W5GF96)
  L-alanine = D-alanine [RHEA:20249]
